FMN biosynthesis in Aureococcus anophagefferens

Class: Cofactor biosynthesis. Proteins placed by automatic annotation (unreviewed entries).

Other members. Genes: AURANDRAFT_16279 (F0YGA6), AURANDRAFT_30516 (F0YGL4)
